RNA processing > pre-mRNA splicing > U2-type-intron-specific major spliceosome > U1 small nuclear ribonucleoprotein particle (snRNP) > pre-mRNA splicing regulator (DDX5)
Pisum sativum, MapMan bin assignment (PLAZA 5.0)

Identifier: 16.2.1.1.4
Parent bin: RNA processing > pre-mRNA splicing > U2-type-intron-specific major spliceosome > U1 small nuclear ribonucleoprotein particle (snRNP)

Genes assigned to this bin (2):
- Psat5g293600
- Psat0s2493g0080
